AGORA2 Haemophilus pittmaniae NCTC13334: Glycerophospholipid metabolism (part 1 of 2)
Organism: Haemophilus pittmaniae NCTC13334
180 reactions and 22 genes.
Reactions are grouped by the subsystem they have in other AGORA2 strains.

1. 14-methyl-hexa-decanoyl-ACP[acyl-carrier-protein] transferase (AIHPDCOATA), EC 2.3.1.180
   14-methyl-hexa-decanoyl-ACP + Coenzyme A <-> acyl carrier protein + fa12coa,Anteiso-C17:0 CoA Anteisoheptadecanoyl-CoA  (cytoplasm)
   Genes: CKV74_RS04195
   MetaNetX MNXR53361

2. 2-methylbutanoyl-CoA[acyl-carrier-protein] transferase (2MBCOATA), EC 2.3.1.180
   2-methylbutanoyl-CoA(4-) + acyl carrier protein <-> 2-methylbutanoyl-ACP,2-methylbutyryl-ACP + Coenzyme A  (cytoplasm)
   Genes: CKV74_RS04195
   MetaNetX MNXR53357

3. 12-methyl-tetra-decanoyl-ACP[acyl-carrier-protein] transferase (AIPDCOATA), EC 2.3.1.180
   12-methyl-tetra-decanoyl-ACP + Coenzyme A <-> acyl carrier protein + fa4coa,Anteiso-C15:0 CoA Anteisopentadecanoyl-CoA  (cytoplasm)
   Genes: CKV74_RS04195
   MetaNetX MNXR53360

4. 2-methylpropionyl-CoA[acyl-carrier-protein] transferase (IBCOATA), EC 2.3.1.180
   acyl carrier protein + isobutyryl-CoA(4-) <-> 2-methylpropionyl-ACP,isobutyryl-ACP + Coenzyme A  (cytoplasm)
   Genes: CKV74_RS04195
   MetaNetX MNXR53359

5. 14-methyl-pentadecanoyl-ACP[acyl-carrier-protein] transferase (IHDCOATA), EC 2.3.1.180
   14-methyl-pentadecanoyl-ACP + Coenzyme A <-> acyl carrier protein + fa6coa,Iso-C16:0 CoA Isohexadecanoyl-CoA  (cytoplasm)
   Genes: CKV74_RS04195
   MetaNetX MNXR53365

6. 15-methyl-hexa-decanoyl-ACP[acyl-carrier-protein] transferase (IHPDCOATA), EC 2.3.1.180
   15-methyl-hexa-decanoyl-ACP + Coenzyme A <-> acyl carrier protein + fa11coa, Iso-C17:0 CoA Isoheptadecanoyl-CoA  (cytoplasm)
   Genes: CKV74_RS04195
   MetaNetX MNXR53363

7. 13-methyl-tetra-decanoyl-ACP[acyl-carrier-protein] transferase (IPDCOATA), EC 2.3.1.180
   13-methyl-tetra-decanoyl-ACP + Coenzyme A <-> acyl carrier protein + fa3coa,Iso-C15:0 CoA Isopentadecanoyl-CoA  (cytoplasm)
   Genes: CKV74_RS04195
   MetaNetX MNXR53362

8. 12-methyl-tridecanoyl-ACP[acyl-carrier-protein] transferase (ITDCOATA), EC 2.3.1.180
   12-methyl-tridecanoyl-ACP + Coenzyme A <-> acyl carrier protein + fa1coa,Iso-C14:0 CoA Isotetradecanoyl-CoA  (cytoplasm)
   Genes: CKV74_RS04195
   MetaNetX MNXR53364

9. 3-methylbutanoyl-CoA[acyl-carrier-protein] transferase (IVCOATA), EC 2.3.1.180
   acyl carrier protein + Isovaleryl-CoA <-> 3-methylbutanoyl-ACP,isovaleryl-ACP + Coenzyme A  (cytoplasm)
   Genes: CKV74_RS04195
   MetaNetX MNXR53358

10. hexadecanoyl-ACP[acyl-carrier-protein] transferase (PMTCOATA), EC 2.3.1.180
   Coenzyme A + Palmitoyl-ACP (n-C16:0ACP) <-> acyl carrier protein + Palmitoyl-CoA (n-C16:0CoA)  (cytoplasm)
   Genes: CKV74_RS04195
   MetaNetX MNXR78083

11. stearyl-ACP[acyl-carrier-protein] transferase (STCOATA), EC 2.3.1.180
   Coenzyme A + Octadecanoyl-ACP (n-C18:0ACP) <-> acyl carrier protein + Stearoyl-CoA (n-C18:0CoA)  (cytoplasm)
   Genes: CKV74_RS04195
   MetaNetX MNXR53368

12. tetradecanoyl-ACP[acyl-carrier-protein] transferase (TDCOATA), EC 2.3.1.180
   Coenzyme A + Myristoyl-ACP (n-C14:0ACP) <-> acyl carrier protein + Tetradecanoyl-CoA (n-C14:0CoA)  (cytoplasm)
   Genes: CKV74_RS04195
   MetaNetX MNXR53366

13. myristoyl-1-acylglycerol-3-phosphate O-acyltransferase (ACOAAGPAT140), EC 2.3.1.51
   1-tetradecanoyl-sn-glycerol 3-phosphate + Tetradecanoyl-CoA (n-C14:0CoA) -> Coenzyme A + 1,2-ditetradecanoyl-sn-glycerol 3-phosphate  (cytoplasm)
   Genes: CKV74_RS00345 or CKV74_RS04345
   MetaNetX MNXR94333

14. CDP-diacylglycerol synthetase (n-C14:0) (DASYN140), EC 2.7.7.41
   CTP + proton + 1,2-ditetradecanoyl-sn-glycerol 3-phosphate -> CDP-1,2-ditetradecanoylglycerol + Diphosphate  (cytoplasm)
   Genes: CKV74_RS04710 or CKV74_RS00340
   MetaNetX MNXR82152

15. Phosphatidylglycerol synthase (n-C14:0) (PGSA140), EC 2.7.8.5
   CDP-1,2-ditetradecanoylglycerol + Glycerol 3-phosphate -> CMP + proton + Phosphatidylglycerophosphate (ditetradecanoyl, n-C14:0)  (cytoplasm)
   Genes: CKV74_RS00365 or CKV74_RS06310
   MetaNetX MNXR69693

16. phosphatidylglycerol phosphate phosphatase (n-C14:0) (PGPP140), EC 3.1.3.27
   Water + Phosphatidylglycerophosphate (ditetradecanoyl, n-C14:0) -> Phosphatidylglycerol (ditetradecanoyl, n-C14:0) + hydrogenphosphate  (cytoplasm)
   Genes: CKV74_RS07870 or CKV74_RS08815
   MetaNetX MNXR94243

17. myristoyl-cardiolipin synthase (CLPNS140), EC 2.7.8.-
   2 Phosphatidylglycerol (ditetradecanoyl, n-C14:0) <-> cardiolipin (tetratetradecanoyl, n-C14:0) + Glycerol  (cytoplasm)
   Genes: CKV74_RS09015
   MetaNetX MNXR94338

18. palmitoyl-cardiolipin synthase (CLPNS160), EC 2.7.8.-
   2 Phosphatidylglycerol (dihexadecanoyl, n-C16:0) <-> cardiolipin (tetrahexadecanoyl, n-C16:0) + Glycerol  (cytoplasm)
   Genes: CKV74_RS09015
   MetaNetX MNXR80553

19. stearoyl-cardiolipin synthase (CLPNS180), EC 2.7.8.-
   2 Phosphatidylglycerol (dioctadecanoyl, n-C18:0) <-> cardiolipin (tetraoctadecanoyl, n-C18:0) + Glycerol  (cytoplasm)
   Genes: CKV74_RS09015
   MetaNetX MNXR80555

20. anteisopentadecanoyl-cardiolipin synthase (CLPNSAI15), EC 2.7.8.-
   2 Phosphatidylglycerol (12-methyl-tetradecanoyl, anteiso-C15) <-> cardiolipin (12-methyl-tetradecanoyl, anteiso-C15) + Glycerol  (cytoplasm)
   Genes: CKV74_RS09015
   MetaNetX MNXR80560

21. anteisoheptadecanoyl-cardiolipin synthase (CLPNSAI17), EC 2.7.8.-
   2 Phosphatidylglycerol (14-methyl-hexadecanoyl, anteiso-C17) <-> cardiolipin (14-methyl-hexadecanoyl, anteiso-C17) + Glycerol  (cytoplasm)
   Genes: CKV74_RS09015
   MetaNetX MNXR80557

22. isotetradecanoyl-cardiolipin synthase (CLPNSI14), EC 2.7.8.-
   2 Phosphatidylglycerol (12-methyltridecanoyl, iso-C14) <-> cardiolipin (12-methyl-tridecanoyl, iso-C14) + Glycerol  (cytoplasm)
   Genes: CKV74_RS09015
   MetaNetX MNXR80558

23. isopentadecanoyl-cardiolipin synthase (CLPNSI15), EC 2.7.8.-
   2 Phosphatidylglycerol (13-methyltetradecanoyl, iso-C15) <-> cardiolipin (13-methyl-tetradecanoyl, iso-C15) + Glycerol  (cytoplasm)
   Genes: CKV74_RS09015
   MetaNetX MNXR80559

24. isohexadecanoyl-cardiolipin synthase (CLPNSI16), EC 2.7.8.-
   2 Phosphatidylglycerol (14-methylpentadecanoyl, iso-C16) <-> cardiolipin (14-methyl-pentadecanoyl, iso-C16) + Glycerol  (cytoplasm)
   Genes: CKV74_RS09015
   MetaNetX MNXR80561

25. isoheptadecanoyl-cardiolipin synthase (CLPNSI17), EC 2.7.8.-
   2 Phosphatidylglycerol (15-methyl-hexadecanoyl, iso-C17) <-> cardiolipin (15-methyl-hexadecanoyl, iso-C17) + Glycerol  (cytoplasm)
   Genes: CKV74_RS09015
   MetaNetX MNXR80556

26. Glycerol Kinase (GLYK), EC 2.7.1.30
   ATP + Glycerol -> ADP + Glycerol 3-phosphate + proton  (cytoplasm)
   Genes: CKV74_RS00770
   Rhea 21647; KEGG R00847; MetaNetX MNXR100348

27. glycerol-3-phosphate acyltransferase (C12:0) (G3PAT120), EC 2.3.1.15
   Dodecanoyl-ACP (n-C12:0ACP) + Glycerol 3-phosphate -> 1-acyl-sn-glycerol 3-phosphate(2-) + acyl carrier protein  (cytoplasm)
   Genes: CKV74_RS10040 or (CKV74_RS01090 and CKV74_RS04205)
   MetaNetX MNXR55513

28. 1-tetradecanoyl-sn-glycerol 3-phosphate O-acyltransferase (n-C12:0) (AGPAT120), EC 2.3.1.51
   1-acyl-sn-glycerol 3-phosphate(2-) + Dodecanoyl-ACP (n-C12:0ACP) -> acyl carrier protein + 1,2-didodecanoyl-sn-glycerol 3-phosphate  (cytoplasm)
   Genes: CKV74_RS00345 or CKV74_RS04345
   MetaNetX MNXR68311

29. CDP-diacylglycerol synthetase (n-C12:0) (DASYN120), EC 2.7.7.41
   CTP + proton + 1,2-didodecanoyl-sn-glycerol 3-phosphate -> CDP-1,2-didodecanoylglycerol + Diphosphate  (cytoplasm)
   Genes: CKV74_RS00340 or CKV74_RS04710
   MetaNetX MNXR68647

30. Phosphatidylglycerol synthase (n-C12:0) (PGSA120), EC 2.7.8.5
   CDP-1,2-didodecanoylglycerol + Glycerol 3-phosphate -> CMP + proton + Phosphatidylglycerophosphate (didodecanoyl, n-C12:0)  (cytoplasm)
   Genes: CKV74_RS06310 or CKV74_RS00365
   MetaNetX MNXR69692

31. phosphatidylglycerol phosphate phosphatase (n-C14:0) (PGPP120), EC 3.1.3.27
   Water + Phosphatidylglycerophosphate (didodecanoyl, n-C12:0) -> Phosphatidylglycerol (didodecanoyl, n-C12:0) + hydrogenphosphate  (cytoplasm)
   Genes: CKV74_RS07870 or CKV74_RS08815
   MetaNetX MNXR69680

32. Phosphatidylserine syntase (n-C12:0) (PSSA120), EC 2.7.8.8
   CDP-1,2-didodecanoylglycerol + L-serine -> CMP + proton + phosphatidylserine (didodecanoyl, n-C12:0)  (cytoplasm)
   Genes: CKV74_RS09980
   MetaNetX MNXR69812

33. Phosphatidylserine decarboxylase (n-C12:0) (PSD120), EC 4.1.1.65
   proton + phosphatidylserine (didodecanoyl, n-C12:0) -> Carbon dioxide + phosphatidylethanolamine (didodecanoyl, n-C12:0)  (cytoplasm)
   Genes: CKV74_RS04220
   MetaNetX MNXR84034

34. Lysophospholipase L1 (2-acylglycerophosphotidate, n-C12:0) (LPLIPAL1A120), EC 3.1.1.5
   1-acyl-sn-glycerol 3-phosphate(2-) + Water -> laurate + Glycerol 3-phosphate + proton  (cytoplasm)
   Genes: CKV74_RS03340
   MetaNetX MNXR3269

35. glycerol-3-phosphate acyltransferase (C14:0) (G3PAT140), EC 2.3.1.15
   Glycerol 3-phosphate + Myristoyl-ACP (n-C14:0ACP) -> 1-tetradecanoyl-sn-glycerol 3-phosphate + acyl carrier protein  (cytoplasm)
   Genes: CKV74_RS10040 or (CKV74_RS04205 and CKV74_RS01090)
   MetaNetX MNXR69065

36. 1-tetradecanoyl-sn-glycerol 3-phosphate O-acyltransferase (n-C14:0) (AGPAT140), EC 2.3.1.51
   1-tetradecanoyl-sn-glycerol 3-phosphate + Myristoyl-ACP (n-C14:0ACP) -> acyl carrier protein + 1,2-ditetradecanoyl-sn-glycerol 3-phosphate  (cytoplasm)
   Genes: CKV74_RS00345 or CKV74_RS04345
   MetaNetX MNXR81582

37. Lysophospholipase L1 (2-acylglycerophosphotidate, n-C14:0) (LPLIPAL1A140), EC 3.1.1.5
   1-tetradecanoyl-sn-glycerol 3-phosphate + Water -> Glycerol 3-phosphate + proton + tetradecanoate (n-C14:0)  (cytoplasm)
   Genes: CKV74_RS03340
   MetaNetX MNXR3270

38. glycerol-3-phosphate acyltransferase (C14:1) (G3PAT141), EC 2.3.1.15
   Glycerol 3-phosphate + cis-tetradec-7-enoyl-[acyl-carrier protein] (n-C14:1) -> 1-tetradec-7-enoyl-sn-glycerol 3-phosphate + acyl carrier protein  (cytoplasm)
   Genes: CKV74_RS10040 or (CKV74_RS04205 and CKV74_RS01090)
   MetaNetX MNXR69066

39. 1-tetradec-7-enoyl-sn-glycerol 3-phosphate O-acyltransferase (n-C14:1) (AGPAT141), EC 2.3.1.51
   1-tetradec-7-enoyl-sn-glycerol 3-phosphate + cis-tetradec-7-enoyl-[acyl-carrier protein] (n-C14:1) -> acyl carrier protein + 1,2-ditetradec-7-enoyl-sn-glycerol 3-phosphate  (cytoplasm)
   Genes: CKV74_RS04345 or CKV74_RS00345
   MetaNetX MNXR68313

40. CDP-diacylglycerol synthetase (n-C14:1) (DASYN141), EC 2.7.7.41
   CTP + proton + 1,2-ditetradec-7-enoyl-sn-glycerol 3-phosphate -> CDP-1,2-ditetradec-7-enoylglycerol + Diphosphate  (cytoplasm)
   Genes: CKV74_RS04710 or CKV74_RS00340
   MetaNetX MNXR68649

41. Phosphatidylglycerol synthase (n-C14:1) (PGSA141), EC 2.7.8.5
   CDP-1,2-ditetradec-7-enoylglycerol + Glycerol 3-phosphate -> CMP + proton + Phosphatidylglycerophosphate (ditetradec-7-enoyl, n-C14:1)  (cytoplasm)
   Genes: CKV74_RS00365 or CKV74_RS06310
   MetaNetX MNXR69694

42. phosphatidylglycerol phosphate phosphatase (n-C14:1) (PGPP141), EC 3.1.3.27
   Water + Phosphatidylglycerophosphate (ditetradec-7-enoyl, n-C14:1) -> Phosphatidylglycerol (ditetradec-7-enoyl, n-C14:1) + hydrogenphosphate  (cytoplasm)
   Genes: CKV74_RS07870 or CKV74_RS08815
   MetaNetX MNXR94244

43. Phosphatidylserine syntase (n-C14:1) (PSSA141), EC 2.7.8.8
   CDP-1,2-ditetradec-7-enoylglycerol + L-serine -> CMP + proton + phosphatidylserine (ditetradec-7-enoyl, n-C14:1)  (cytoplasm)
   Genes: CKV74_RS09980
   MetaNetX MNXR69814

44. Phosphatidylserine decarboxylase (n-C14:1) (PSD141), EC 4.1.1.65
   proton + phosphatidylserine (ditetradec-7-enoyl, n-C14:1) -> Carbon dioxide + phosphatidylethanolamine (ditetradec-7-enoyl, n-C14:1)  (cytoplasm)
   Genes: CKV74_RS04220
   MetaNetX MNXR94266

45. Lysophospholipase L1 (2-acylglycerophosphotidate, n-C14:1) (LPLIPAL1A141), EC 3.1.1.5
   1-tetradec-7-enoyl-sn-glycerol 3-phosphate + Water -> Glycerol 3-phosphate + proton + tetradecenoate (n-C14:1)  (cytoplasm)
   Genes: CKV74_RS03340
   MetaNetX MNXR69333

46. glycerol-3-phosphate acyltransferase (C16:0) (G3PAT160), EC 2.3.1.15
   Glycerol 3-phosphate + Palmitoyl-ACP (n-C16:0ACP) -> 1-hexadecanoyl-sn-glycerol 3-phosphate + acyl carrier protein  (cytoplasm)
   Genes: CKV74_RS10040 or (CKV74_RS04205 and CKV74_RS01090)
   MetaNetX MNXR69067

47. palmitoyl-1-acylglycerol-3-phosphate O-acyltransferase (ACOAAGPAT160), EC 2.3.1.51
   1-hexadecanoyl-sn-glycerol 3-phosphate + Palmitoyl-CoA (n-C16:0CoA) -> Coenzyme A + 1,2-dihexadecanoyl-sn-glycerol 3-phosphate  (cytoplasm)
   Genes: CKV74_RS04345 or CKV74_RS00345
   MetaNetX MNXR94332

48. CDP-diacylglycerol synthetase (n-C16:0) (DASYN160), EC 2.7.7.41
   CTP + proton + 1,2-dihexadecanoyl-sn-glycerol 3-phosphate -> CDP-1,2-dihexadecanoylglycerol + Diphosphate  (cytoplasm)
   Genes: CKV74_RS00340 or CKV74_RS04710
   MetaNetX MNXR82153

49. Phosphatidylglycerol synthase (n-C16:0) (PGSA160), EC 2.7.8.5
   CDP-1,2-dihexadecanoylglycerol + Glycerol 3-phosphate -> CMP + proton + Phosphatidylglycerophosphate (dihexadecanoyl, n-C16:0)  (cytoplasm)
   Genes: CKV74_RS06310 or CKV74_RS00365
   MetaNetX MNXR69695

50. phosphatidylglycerol phosphate phosphatase (n-C16:0) (PGPP160), EC 3.1.3.27
   Water + Phosphatidylglycerophosphate (dihexadecanoyl, n-C16:0) -> Phosphatidylglycerol (dihexadecanoyl, n-C16:0) + hydrogenphosphate  (cytoplasm)
   Genes: CKV74_RS07870 or CKV74_RS08815
   MetaNetX MNXR69683

51. Phosphatidylserine syntase (n-C16:0) (PSSA160), EC 2.7.8.8
   CDP-1,2-dihexadecanoylglycerol + L-serine -> CMP + proton + phosphatidylserine (dihexadecanoyl, n-C16:0)  (cytoplasm)
   Genes: CKV74_RS09980
   MetaNetX MNXR69815

52. Phosphatidylserine decarboxylase (n-C16:0) (PSD160), EC 4.1.1.65
   proton + phosphatidylserine (dihexadecanoyl, n-C16:0) -> Carbon dioxide + phosphatidylethanolamine (dihexadecanoyl, n-C16:0)  (cytoplasm)
   Genes: CKV74_RS04220
   MetaNetX MNXR69804

53. 1-hexadecanoyl-sn-glycerol 3-phosphate O-acyltransferase (n-C16:0) (AGPAT160), EC 2.3.1.51
   1-hexadecanoyl-sn-glycerol 3-phosphate + Palmitoyl-ACP (n-C16:0ACP) -> acyl carrier protein + 1,2-dihexadecanoyl-sn-glycerol 3-phosphate  (cytoplasm)
   Genes: CKV74_RS00345 or CKV74_RS04345
   MetaNetX MNXR81583

54. Lysophospholipase L1 (2-acylglycerophosphotidate, n-C16:0) (LPLIPAL1A160), EC 3.1.1.5
   1-hexadecanoyl-sn-glycerol 3-phosphate + Water -> Glycerol 3-phosphate + proton + Hexadecanoate (n-C16:0)  (cytoplasm)
   Genes: CKV74_RS03340
   MetaNetX MNXR69334

55. glycerol-3-phosphate acyltransferase (C16:1) (G3PAT161), EC 2.3.1.15
   Glycerol 3-phosphate + cis-hexadec-9-enoyl-[acyl-carrier protein] (n-C16:1) -> 1-hexadec-9-enoyl-sn-glycerol 3-phosphate + acyl carrier protein  (cytoplasm)
   Genes: CKV74_RS10040 or (CKV74_RS04205 and CKV74_RS01090)
   MetaNetX MNXR82925

56. 1-hexadec-7-enoyl-sn-glycerol 3-phosphate O-acyltransferase (n-C16:1) (AGPAT161), EC 2.3.1.51
   1-hexadec-9-enoyl-sn-glycerol 3-phosphate + cis-hexadec-9-enoyl-[acyl-carrier protein] (n-C16:1) -> acyl carrier protein + 1,2-dihexadec-9-enoyl-sn-glycerol 3-phosphate  (cytoplasm)
   Genes: CKV74_RS00345 or CKV74_RS04345
   MetaNetX MNXR81585

57. CDP-diacylglycerol synthetase (n-C16:1) (DASYN161), EC 2.7.7.41
   CTP + proton + 1,2-dihexadec-9-enoyl-sn-glycerol 3-phosphate -> CDP-1,2-dihexadec-9-enoylglycerol + Diphosphate  (cytoplasm)
   Genes: CKV74_RS00340 or CKV74_RS04710
   MetaNetX MNXR68652

58. Phosphatidylglycerol synthase (n-C16:1) (PGSA161), EC 2.7.8.5
   CDP-1,2-dihexadec-9-enoylglycerol + Glycerol 3-phosphate -> CMP + proton + Phosphatidylglycerophosphate (dihexadec-9-enoyl, n-C16:1)  (cytoplasm)
   Genes: CKV74_RS06310 or CKV74_RS00365
   MetaNetX MNXR69697

59. phosphatidylglycerol phosphate phosphatase (n-C16:1) (PGPP161), EC 3.1.3.27
   Water + Phosphatidylglycerophosphate (dihexadec-9-enoyl, n-C16:1) -> Phosphatidylglycerol (dihexadec-9-enoyl, n-C16:1) + hydrogenphosphate  (cytoplasm)
   Genes: CKV74_RS07870 or CKV74_RS08815
   MetaNetX MNXR69685

60. Phosphatidylserine syntase (n-C16:1) (PSSA161), EC 2.7.8.8
   CDP-1,2-dihexadec-9-enoylglycerol + L-serine -> CMP + proton + phosphatidylserine (dihexadec-9-enoyl, n-C16:1)  (cytoplasm)
   Genes: CKV74_RS09980
   MetaNetX MNXR69816

61. Phosphatidylserine decarboxylase (n-C16:1) (PSD161), EC 4.1.1.65
   proton + phosphatidylserine (dihexadec-9-enoyl, n-C16:1) -> Carbon dioxide + phosphatidylethanolamine (dihexadec-9enoyl, n-C16:1)  (cytoplasm)
   Genes: CKV74_RS04220
   MetaNetX MNXR84036

62. Lysophospholipase L1 (2-acylglycerophosphotidate, n-C16:1) (LPLIPAL1A161), EC 3.1.1.5
   1-hexadec-9-enoyl-sn-glycerol 3-phosphate + Water -> Glycerol 3-phosphate + proton + Hexadecenoate (n-C16:1)  (cytoplasm)
   Genes: CKV74_RS03340
   MetaNetX MNXR80380

63. glycerol-3-phosphate acyltransferase (C18:0) (G3PAT180), EC 2.3.1.15
   Glycerol 3-phosphate + Octadecanoyl-ACP (n-C18:0ACP) -> 1-octadecanoyl-sn-glycerol 3-phosphate + acyl carrier protein  (cytoplasm)
   Genes: CKV74_RS10040 or (CKV74_RS04205 and CKV74_RS01090)
   MetaNetX MNXR82926

64. stearoyl-1-acylglycerol-3-phosphate O-acyltransferase (ACOAAGPAT180), EC 2.3.1.51
   1-octadecanoyl-sn-glycerol 3-phosphate + Stearoyl-CoA (n-C18:0CoA) -> Coenzyme A + 1,2-dioctadecanoyl-sn-glycerol 3-phosphate  (cytoplasm)
   Genes: CKV74_RS04345 or CKV74_RS00345
   MetaNetX MNXR94334

65. CDP-diacylglycerol synthetase (n-C18:0) (DASYN180), EC 2.7.7.41
   CTP + proton + 1,2-dioctadecanoyl-sn-glycerol 3-phosphate -> CDP-1,2-dioctadecanoylglycerol + Diphosphate  (cytoplasm)
   Genes: CKV74_RS00340 or CKV74_RS04710
   MetaNetX MNXR82154

66. Phosphatidylglycerol synthase (n-C18:0) (PGSA180), EC 2.7.8.5
   CDP-1,2-dioctadecanoylglycerol + Glycerol 3-phosphate -> CMP + proton + Phosphatidylglycerophosphate (dioctadecanoyl, n-C18:0)  (cytoplasm)
   Genes: CKV74_RS00365 or CKV74_RS06310
   MetaNetX MNXR69698

67. phosphatidylglycerol phosphate phosphatase (n-C18:0) (PGPP180), EC 3.1.3.27
   Water + Phosphatidylglycerophosphate (dioctadecanoyl, n-C18:0) -> Phosphatidylglycerol (dioctadecanoyl, n-C18:0) + hydrogenphosphate  (cytoplasm)
   Genes: CKV74_RS07870 or CKV74_RS08815
   MetaNetX MNXR69686

68. Phosphatidylserine syntase (n-C18:0) (PSSA180), EC 2.7.8.8
   CDP-1,2-dioctadecanoylglycerol + L-serine -> CMP + proton + phosphatidylserine (dioctadecanoyl, n-C18:0)  (cytoplasm)
   Genes: CKV74_RS09980
   MetaNetX MNXR69817

69. Phosphatidylserine decarboxylase (n-C18:0) (PSD180), EC 4.1.1.65
   proton + phosphatidylserine (dioctadecanoyl, n-C18:0) -> Carbon dioxide + phosphatidylethanolamine (dioctadecanoyl, n-C18:0)  (cytoplasm)
   Genes: CKV74_RS04220
   MetaNetX MNXR69806

70. 1-octadecanoyl-sn-glycerol 3-phosphate O-acyltransferase (n-C18:0) (AGPAT180), EC 2.3.1.51
   1-octadecanoyl-sn-glycerol 3-phosphate + Octadecanoyl-ACP (n-C18:0ACP) -> acyl carrier protein + 1,2-dioctadecanoyl-sn-glycerol 3-phosphate  (cytoplasm)
   Genes: CKV74_RS00345 or CKV74_RS04345
   MetaNetX MNXR81586

71. Lysophospholipase L1 (2-acylglycerophosphotidate, n-C18:0) (LPLIPAL1A180), EC 3.1.1.5
   1-octadecanoyl-sn-glycerol 3-phosphate + Water -> Glycerol 3-phosphate + proton + octadecanoate (n-C18:0)  (cytoplasm)
   Genes: CKV74_RS03340
   MetaNetX MNXR69336

72. glycerol-3-phosphate acyltransferase (C18:1) (G3PAT181), EC 2.3.1.15
   Glycerol 3-phosphate + cis-octadec-11-enoyl-[acyl-carrier protein] (n-C18:1) -> 1-octadec-11-enoyl-sn-glycerol 3-phosphate + acyl carrier protein  (cytoplasm)
   Genes: CKV74_RS10040 or (CKV74_RS01090 and CKV74_RS04205)
   MetaNetX MNXR82928

73. 1-octadec-7-enoyl-sn-glycerol 3-phosphate O-acyltransferase (n-C18:1) (AGPAT181), EC 2.3.1.51
   1-octadec-11-enoyl-sn-glycerol 3-phosphate + cis-octadec-11-enoyl-[acyl-carrier protein] (n-C18:1) -> acyl carrier protein + 1,2-dioctadec-11-enoyl-sn-glycerol 3-phosphate  (cytoplasm)
   Genes: CKV74_RS00345 or CKV74_RS04345
   MetaNetX MNXR81588

74. CDP-diacylglycerol synthetase (n-C18:1) (DASYN181), EC 2.7.7.41
   CTP + proton + 1,2-dioctadec-11-enoyl-sn-glycerol 3-phosphate -> CDP-1,2-dioctadec-11-enoylglycerol + Diphosphate  (cytoplasm)
   Genes: CKV74_RS00340 or CKV74_RS04710
   MetaNetX MNXR68654

75. Phosphatidylglycerol synthase (n-C18:1) (PGSA181), EC 2.7.8.5
   CDP-1,2-dioctadec-11-enoylglycerol + Glycerol 3-phosphate -> CMP + proton + Phosphatidylglycerophosphate (dioctadec-11-enoyl, n-C18:1)  (cytoplasm)
   Genes: CKV74_RS06310 or CKV74_RS00365
   MetaNetX MNXR69699

76. phosphatidylglycerol phosphate phosphatase (n-C18:1) (PGPP181), EC 3.1.3.27
   Water + Phosphatidylglycerophosphate (dioctadec-11-enoyl, n-C18:1) -> Phosphatidylglycerol (dioctadec-11-enoyl, n-C18:1) + hydrogenphosphate  (cytoplasm)
   Genes: CKV74_RS07870 or CKV74_RS08815
   MetaNetX MNXR69687

77. Phosphatidylserine syntase (n-C18:1) (PSSA181), EC 2.7.8.8
   CDP-1,2-dioctadec-11-enoylglycerol + L-serine -> CMP + proton + phosphatidylserine (dioctadec-11-enoyl, n-C18:1)  (cytoplasm)
   Genes: CKV74_RS09980
   MetaNetX MNXR69818

78. Phosphatidylserine decarboxylase (n-C18:1) (PSD181), EC 4.1.1.65
   proton + phosphatidylserine (dioctadec-11-enoyl, n-C18:1) -> Carbon dioxide + phosphatidylethanolamine (dioctadec-11-enoyl, n-C18:1)  (cytoplasm)
   Genes: CKV74_RS04220
   MetaNetX MNXR69807

79. Lysophospholipase L1 (2-acylglycerophosphotidate, n-C18:1) (LPLIPAL1A181), EC 3.1.1.5
   1-octadec-11-enoyl-sn-glycerol 3-phosphate + Water -> Glycerol 3-phosphate + proton + octadecenoate (n-C18:1)  (cytoplasm)
   Genes: CKV74_RS03340
   MetaNetX MNXR69337

80. anteisopentadecanoyl-glycerol-3-phosphate O-acyltransferase (G3PATAI15), EC 2.3.1.15
   fa4coa,Anteiso-C15:0 CoA Anteisopentadecanoyl-CoA + Glycerol 3-phosphate + proton -> 1-anteisopentadecanoyl-sn-glycerol 3-phosphate (12-methyl-tetradecanoyl, anteiso-C15) + Coenzyme A  (cytoplasm)
   Genes: CKV74_RS10040 or (CKV74_RS04205 and CKV74_RS01090)
   MetaNetX MNXR28666

81. anteisopentadecanoyl-1-acylglycerol-3-phosphate O-acyltransferase (ACOAAGPATAI15), EC 2.3.1.51
   1-anteisopentadecanoyl-sn-glycerol 3-phosphate (12-methyl-tetradecanoyl, anteiso-C15) + fa4coa,Anteiso-C15:0 CoA Anteisopentadecanoyl-CoA -> Coenzyme A + proton + 1,2-dianteisopentadecanoyl-sn-glycerol 3-phosphate (12-methyl-tetradecanoyl, anteiso-C15)  (cytoplasm)
   Genes: CKV74_RS04345 or CKV74_RS00345
   MetaNetX MNXR28675

82. anteisopentadecanoyl-phosphatidate cytidylyltransferase (DASYNAI15), EC 2.7.7.41
   CTP + proton + 1,2-dianteisopentadecanoyl-sn-glycerol 3-phosphate (12-methyl-tetradecanoyl, anteiso-C15) -> CDP-1,2-dianteisopentadecanoylglycerol (12-methyl-tetradecanoyl, anteiso-C15) + Diphosphate  (cytoplasm)
   Genes: CKV74_RS00340 or CKV74_RS04710
   MetaNetX MNXR80505

83. anteisopentadecanoyl-CDPdiacylglycerolsn-glycerol-3-phosphate 3-phosphatidyltransferase (PGSAAI15), EC 2.7.8.5
   CDP-1,2-dianteisopentadecanoylglycerol (12-methyl-tetradecanoyl, anteiso-C15) + Glycerol 3-phosphate -> CMP + proton + Phosphatidylglycerophosphate (12-methyl-tetradecanoyl, anteiso-C15)  (cytoplasm)
   Genes: CKV74_RS06310 or CKV74_RS00365
   MetaNetX MNXR28720

84. anteisopentadecanoyl-Phosphatidylglycerophosphate phosphohydrolase (PGPPAI15), EC 3.1.3.27
   Water + Phosphatidylglycerophosphate (12-methyl-tetradecanoyl, anteiso-C15) -> Phosphatidylglycerol (12-methyl-tetradecanoyl, anteiso-C15) + hydrogenphosphate  (cytoplasm)
   Genes: CKV74_RS07870 or CKV74_RS08815
   MetaNetX MNXR28726

85. anteisopentadecanoyl-CDPdiacylglycerol-serine O-phosphatidyltransferase (PSSAAI15), EC 2.7.8.8
   CDP-1,2-dianteisopentadecanoylglycerol (12-methyl-tetradecanoyl, anteiso-C15) + L-serine -> CMP + proton + Phosphatidylserine (12-methyl-tetradecanoyl, anteiso-C15)  (cytoplasm)
   Genes: CKV74_RS09980
   MetaNetX MNXR28687

86. anteisopentadecanoyl-phosphatidylserine decarboxylase (PSDAI15), EC 4.1.1.65
   proton + Phosphatidylserine (12-methyl-tetradecanoyl, anteiso-C15) -> Carbon dioxide + Phosphatidylethanolamine (12-methyl-tetradecanoyl, anteiso-C15)  (cytoplasm)
   Genes: CKV74_RS04220
   MetaNetX MNXR28693

87. anteisoheptadecanoyl-glycerol-3-phosphate O-acyltransferase (G3PATAI17), EC 2.3.1.15
   fa12coa,Anteiso-C17:0 CoA Anteisoheptadecanoyl-CoA + Glycerol 3-phosphate -> 1-anteisoheptadecanoyl-sn-glycerol 3-phosphate (14-methyl-hexadecanoyl, anteiso-C17) + Coenzyme A  (cytoplasm)
   Genes: CKV74_RS10040 or (CKV74_RS04205 and CKV74_RS01090)
   MetaNetX MNXR28663

88. anteisoheptadecanoyl-1-acylglycerol-3-phosphate O-acyltransferase (ACOAAGPATAI17), EC 2.3.1.51
   1-anteisoheptadecanoyl-sn-glycerol 3-phosphate (14-methyl-hexadecanoyl, anteiso-C17) + fa12coa,Anteiso-C17:0 CoA Anteisoheptadecanoyl-CoA -> Coenzyme A + 1,2-dianteisoheptadecanoyl-sn-glycerol 3-phosphate (14-methyl-hexadecanoyl, anteiso-C17)  (cytoplasm)
   Genes: CKV74_RS04345 or CKV74_RS00345
   MetaNetX MNXR28671

89. anteisoheptadecanoyl-phosphatidate cytidylyltransferase (DASYNAI17), EC 2.7.7.41
   CTP + proton + 1,2-dianteisoheptadecanoyl-sn-glycerol 3-phosphate (14-methyl-hexadecanoyl, anteiso-C17) -> CDP-1,2-dianteisoheptadecanoylglycerol (14-methyl-hexadecanoyl, anteiso-C17) + Diphosphate  (cytoplasm)
   Genes: CKV74_RS00340 or CKV74_RS04710
   MetaNetX MNXR80502

90. anteisoheptadecanoyl-CDPdiacylglycerolsn-glycerol-3-phosphate 3-phosphatidyltransferase (PGSAAI17), EC 2.7.8.5
   CDP-1,2-dianteisoheptadecanoylglycerol (14-methyl-hexadecanoyl, anteiso-C17) + Glycerol 3-phosphate -> CMP + proton + Phosphatidylglycerophosphate (14-methyl-hexadecanoyl, anteiso-C17)  (cytoplasm)
   Genes: CKV74_RS06310 or CKV74_RS00365
   MetaNetX MNXR28717

91. anteisoheptadecanoyl-Phosphatidylglycerophosphate phosphohydrolase (PGPPAI17), EC 3.1.3.27
   Water + Phosphatidylglycerophosphate (14-methyl-hexadecanoyl, anteiso-C17) -> Phosphatidylglycerol (14-methyl-hexadecanoyl, anteiso-C17) + hydrogenphosphate  (cytoplasm)
   Genes: CKV74_RS07870 or CKV74_RS08815
   MetaNetX MNXR28723

92. anteisoheptadecanoyl-CDPdiacylglycerol-serine O-phosphatidyltransferase (PSSAAI17), EC 2.7.8.8
   CDP-1,2-dianteisoheptadecanoylglycerol (14-methyl-hexadecanoyl, anteiso-C17) + L-serine -> CMP + proton + Phosphatidylserine (14-methyl-hexadecanoyl, anteiso-C17)  (cytoplasm)
   Genes: CKV74_RS09980
   MetaNetX MNXR28684